Phosphatidylethanolamine biosynthesis in Mycobacterium asiaticum

Class: Phospholipid metabolism. Proteins placed by automatic annotation (unreviewed entries).

Sub-pathway: phosphatidylethanolamine from CDP-diacylglycerol
Step 2 of 2: phosphatidylserine decarboxylase (EC 4.1.1.65). Genes: psd (A5636_06675, A0A1A3N3W5)
  a 1,2-diacyl-sn-glycero-3-phospho-L-serine + H(+) = a 1,2-diacyl-sn-glycero-3-phosphoethanolamine + CO2 [RHEA:20828]
